Pinene, camphor and geraniol degradation - Qipengyuania flava
KEGG pathway efv00907
Organism: Qipengyuania flava (Prokaryotes > Bacteria > Alphaproteobacteria > Qipengyuania)
Derived from the reference map by orthology, which does not show that the pathway is active here.
Class: Metabolism > Metabolism of terpenoids and polyketides

Reactions
  (2E)-5-Methylhexa-2,4-dienoyl-CoA => 3-Hydroxy-5-methylhex-4-enoyl-CoA. (2E)-5-Methylhexa-2,4-dienoyl-CoA + H2O <=> 3-Hydroxy-5-methylhex-4-enoyl-CoA (R08093, EC 4.2.1.17). Catalysed by enoyl-CoA hydratase: CHH26_13630.
  cis-2-Methyl-5-isopropylhexa-2,5-dienoyl-CoA => 3-Hydroxy-2,6-dimethyl-5-methylene-heptanoyl-CoA. cis-2-Methyl-5-isopropylhexa-2,5-dienoyl-CoA + H2O <=> 3-Hydroxy-2,6-dimethyl-5-methylene-heptanoyl-CoA (R06411, EC 4.2.1.17). Catalysed by enoyl-CoA hydratase: CHH26_13630.
  trans-2-Methyl-5-isopropylhexa-2,5-dienoyl-CoA => 3-Hydroxy-2,6-dimethyl-5-methylene-heptanoyl-CoA. trans-2-Methyl-5-isopropylhexa-2,5-dienoyl-CoA + H2O <=> 3-Hydroxy-2,6-dimethyl-5-methylene-heptanoyl-CoA (R06412, EC 4.2.1.17). Catalysed by enoyl-CoA hydratase: CHH26_13630.
